Organism: Mycosarcoma maydis. Proteins placed by automatic annotation (unreviewed entries).

Sub-pathway: N(2)-acetyl-L-ornithine from L-glutamate
Step 1 of 4: amino-acid N-acetyltransferase (EC 2.3.1.1). Genes: UMAG_04705 (A0A0D1CI67)
  L-glutamate + acetyl-CoA = N-acetyl-L-glutamate + CoA + H(+) [RHEA:24292]

Not placed at a step:
Other members. Genes: UMAG_04872 (A0A0D1BY48), UMAG_00945 (A0A0D1CD38)

Pathway: L-arginine biosynthesis (amino-acid biosynthesis) in Mycosarcoma maydis.
